2315729.3 (emmamglass/ProbioticsAndWomensHealth): Lipoic acid metabolism
Organism: Paenibacillus ottowii
3 reactions and 5 genes.
The model file names no subsystems; reactions are grouped by the subsystem or pathway that their identifiers have in BiGG, VMH, KEGG or MetaCyc, so a group may be only a fragment of its pathway.
The model names genes by KEGG entries, such as bdo:EL88_08185. These are probably homologs, not this organism's own genes.

- Apoprotein + Octanoyl-ACP <-> Protein N6-(octanoyl)lysine + H+ + ACP in the cytosol. octanoyl-[acp]:protein N6-octanoyltransferase (EC 2.3.1.181), encoded by bdo:EL88_08185 or pcre:NCTC12858_00622 or ppm:PPSC2_14955.
- (R)-Lipoic acid + ATP -> PPi + Lipoyl-AMP in the cytosol. ATP:lipoate adenylyltransferase (EC 2.7.7.63), encoded by ppoy:RE92_05270 or pbor:BSF38_04413.
- Lipoyl-AMP + Apoprotein <-> Protein N6-(lipoyl)lysine + AMP + 2 H+ in the cytosol. rxn07585 (EC 2.7.7.63), encoded by ppoy:RE92_05270 or pbor:BSF38_04413.

Genes: bdo:EL88_08185, pcre:NCTC12858_00622, ppm:PPSC2_14955, ppoy:RE92_05270, pbor:BSF38_04413